# Amino sugar and nucleotide sugar metabolism - Athene cunicularia (burrowing owl)
KEGG pathway acun00520
Organism: Athene cunicularia (burrowing owl) (Eukaryotes > Animals > Birds > Strigiformes)
Derived from the reference map by orthology, which does not show that the pathway is active here.
Only part of this genome's gene assignments is listed here.
Class: Metabolism > Glycan biosynthesis and metabolism

[UDP-GlcNAc biosynthesis, eukaryotes, Fru-6P => UDP-GlcNAc (module M00892, complete in this genome)]
1) D-Fructose 6-phosphate => D-Glucosamine 6-phosphate. L-Glutamine + D-Fructose 6-phosphate <=> L-Glutamate + D-Glucosamine 6-phosphate (R00768, EC 2.6.1.16). Catalysed by glutamine---fructose-6-phosphate transaminase (isomerizing): GFPT2 (113485088), GFPT1 (113488010).
2) D-Glucosamine 6-phosphate => N-Acetyl-D-glucosamine 6-phosphate. Acetyl-CoA + D-Glucosamine 6-phosphate <=> CoA + N-Acetyl-D-glucosamine 6-phosphate (R02058, EC 2.3.1.4). Catalysed by glucosamine-phosphate N-acetyltransferase: GNPNAT1 (113480845).
3) N-Acetyl-D-glucosamine 6-phosphate <=> N-Acetyl-alpha-D-glucosamine 1-phosphate (R08193, EC 5.4.2.3). Catalysed by phosphoacetylglucosamine mutase: PGM3 (113477713).
4) N-Acetyl-alpha-D-glucosamine 1-phosphate => UDP-N-acetyl-alpha-D-glucosamine. UTP + N-Acetyl-alpha-D-glucosamine 1-phosphate <=> Diphosphate + UDP-N-acetyl-alpha-D-glucosamine (R00416, EC 2.7.7.23). Catalysed by UDP-N-acetylglucosamine/UDP-N-acetylgalactosamine diphosphorylase: UAP1 (113483081), UAP1L1 (113486532).

[UDP-Glc biosynthesis, Glc => UDP-Glc (module M00549, complete in this genome)]
1) alpha-D-Glucose => alpha-D-Glucose 6-phosphate. ATP + alpha-D-Glucose <=> ADP + alpha-D-Glucose 6-phosphate (R01786, EC 2.7.1.1). Catalysed by hexokinase: 113481846, 113481931, HK3 (113485282), 113488065.
2) alpha-D-Glucose 6-phosphate <=> D-Glucose 1-phosphate. D-Glucose 1-phosphate <=> alpha-D-Glucose 6-phosphate (R00959, EC 5.4.2.2). Catalysed by phosphoglucomutase: PGM1 (113482757); phosphoglucomutase / phosphopentomutase: PGM2 (113479201).
3) D-Glucose 1-phosphate <=> UDP-glucose. UTP + D-Glucose 1-phosphate <=> Diphosphate + UDP-glucose (R00289, EC 2.7.7.9). Catalysed by UTP--glucose-1-phosphate uridylyltransferase: UGP2 (113477730).

[GDP-Man biosynthesis, Man => GDP-Man (module M01015, complete in this genome)]
1) D-Mannose => D-Mannose 6-phosphate. ATP + D-Mannose <=> ADP + D-Mannose 6-phosphate (R01326, EC 2.7.1.1). Catalysed by hexokinase: 113481846, 113481931, HK3, 113488065.
2) D-Mannose 6-phosphate <=> D-Mannose 1-phosphate (R01818, EC 5.4.2.8). Catalysed by phosphomannomutase: PMM2 (113485686), PMM1 (113489702).
3) D-Mannose 1-phosphate <=> GDP-mannose. GTP + D-Mannose 1-phosphate <=> Diphosphate + GDP-mannose (R00885, EC 2.7.7.13). Catalysed by mannose-1-phosphate guanylyltransferase: GMPPA (113482417), GMPPB (113484780).

[UDP-Gal biosynthesis, Gal => UDP-Gal (module M00554, complete in this genome)]
1) alpha-D-Galactose => alpha-D-Galactose 1-phosphate. ATP + alpha-D-Galactose <=> ADP + alpha-D-Galactose 1-phosphate (R01092, EC 2.7.1.6). Catalysed by galactokinase: GALK1 (113486767).
2) alpha-D-Galactose 1-phosphate <=> UDP-alpha-D-galactose. UDP-glucose + alpha-D-Galactose 1-phosphate <=> D-Glucose 1-phosphate + UDP-alpha-D-galactose (R00955, EC 2.7.7.12). Catalysed by UDPglucose--hexose-1-phosphate uridylyltransferase: GALT (113489900).

[GDP-L-Fuc biosynthesis, L-Fuc => GDP-L-Fuc (module M01001, complete in this genome)]
1) L-Fucose => L-Fucose 1-phosphate. ATP + L-Fucose <=> ADP + L-Fucose 1-phosphate (R03161, EC 2.7.1.52). Catalysed by fucokinase: FCSK (113484326).
2) L-Fucose 1-phosphate <=> GDP-L-fucose. GTP + L-Fucose 1-phosphate <=> Diphosphate + GDP-L-fucose (R01951, EC 2.7.7.30). Catalysed by fucose-1-phosphate guanylyltransferase: FPGT (113482778).

[UDP-Xyl/L-Ara biosynthesis, UDP-Glc => UDP-Xyl => UDP-L-Ala (module M00997, partly present)]
1) UDP-glucose => UDP-glucuronate. UDP-glucose + H2O + 2 NAD+ <=> UDP-glucuronate + 2 NADH + 2 H+ (R00286, EC 1.1.1.22). Catalysed by UDPglucose 6-dehydrogenase: UGDH (113479351).
2) UDP-glucuronate => UDP-D-xylose. UDP-glucuronate <=> UDP-D-xylose + CO2 (R01384, EC 4.1.1.35). Catalysed by UDP-glucuronate decarboxylase: UXS1 (113477306).
3) UDP-D-xylose <=> UDP-L-arabinose. Reaction R01473.

[Further reactions]
N-Acetyl-alpha-D-galactosamine 1-phosphate <=> UDP-N-acetyl-D-galactosamine. UTP + N-Acetyl-alpha-D-galactosamine 1-phosphate <=> Diphosphate + UDP-N-acetyl-D-galactosamine (R10183, EC 2.7.7.83). Catalysed by UDP-N-acetylglucosamine/UDP-N-acetylgalactosamine diphosphorylase: UAP1, UAP1L1.
D-Fructose 6-phosphate <=> D-Mannose 6-phosphate. D-Mannose 6-phosphate <=> D-Fructose 6-phosphate (R00772, EC 5.3.1.8). Catalysed by mannose-6-phosphate isomerase: MPI (113483856).
UDP-glucose <=> UDP-alpha-D-galactose (R00291, EC 5.1.3.2). Catalysed by UDP-glucose 4-epimerase: GALE (113488142).
D-Glucosamine 6-phosphate => D-Fructose 6-phosphate. D-Glucosamine 6-phosphate + H2O <=> D-Fructose 6-phosphate + Ammonia (R00765, EC 3.5.99.6). Catalysed by glucosamine-6-phosphate deaminase: GNPDA2 (113479013), GNPDA1 (113485298).
Chitin => N-Acetyl-D-glucosamine. Chitin + H2O <=> N-Acetyl-D-glucosamine + Chitin (R01206, EC 3.2.1.14). Catalysed by chitinase: 113490817.
N-Acetyl-D-mannosamine => N-Acetyl-D-mannosamine 6-phosphate. ATP + N-Acetyl-D-mannosamine <=> ADP + N-Acetyl-D-mannosamine 6-phosphate (R02705, EC 2.7.1.60). Catalysed by bifunctional UDP-N-acetylglucosamine 2-epimerase / N-acetylmannosamine kinase: GNE (113489984).
N-Acetyl-D-glucosamine 6-phosphate => D-Glucosamine 6-phosphate. N-Acetyl-D-glucosamine 6-phosphate + H2O <=> D-Glucosamine 6-phosphate + Acetate (R02059, EC 3.5.1.25). Catalysed by N-acetylglucosamine-6-phosphate deacetylase: AMDHD2 (113485890).
D-Glucosamine => D-Glucosamine 6-phosphate. ATP + D-Glucosamine <=> ADP + D-Glucosamine 6-phosphate (R01961, EC 2.7.1.1). Catalysed by hexokinase: 113481846, 113481931, HK3, 113488065.
Chitin => Chitobiose. Chitin + H2O <=> Chitobiose + Chitin (R02334, EC 3.2.1.14). Catalysed by chitinase: 113490817.
Chitobiose => N-Acetyl-D-glucosamine. Chitobiose + H2O <=> 2 N-Acetyl-D-glucosamine (R00022, EC 3.2.1.52). Catalysed by hexosaminidase: HEXA (113483838), HEXB (113490227).
alpha-D-Glucose 6-phosphate <=> beta-D-Fructose 6-phosphate (R02740, EC 5.3.1.9). Catalysed by glucose-6-phosphate isomerase: GPI (113484528).
alpha-D-Glucose 6-phosphate <=> D-Fructose 6-phosphate (R13199, EC 5.3.1.9). Catalysed by glucose-6-phosphate isomerase: GPI.
D-Fructose => D-Fructose 6-phosphate. ATP + D-Fructose <=> ADP + D-Fructose 6-phosphate (R00760, EC 2.7.1.1). Catalysed by hexokinase: 113481846, 113481931, HK3, 113488065.
N-Acetyl-D-galactosamine => N-Acetyl-alpha-D-galactosamine 1-phosphate. N-Acetyl-D-galactosamine + ATP <=> N-Acetyl-alpha-D-galactosamine 1-phosphate + ADP (R08967, EC 2.7.1.157). Catalysed by N-acetylgalactosamine kinase: GALK2 (113484139).

[Modules complete in this genome]
UDP-Glc biosynthesis, Glc => UDP-Glc (M00549)
UDP-Gal biosynthesis, Gal => UDP-Gal (M00554)
UDP-GlcNAc biosynthesis, eukaryotes, Fru-6P => UDP-GlcNAc (M00892)
GDP-Man biosynthesis, Man => GDP-Man (M01015)
GDP-L-Fuc biosynthesis, L-Fuc => GDP-L-Fuc (M01001)
GDP-Man biosynthesis, Fru-6P => GDP-Man (M01000)
